# Propanoate metabolism - Candidatus Bipolaricaulis anaerobius
KEGG pathway bana00640
Organism: Candidatus Bipolaricaulis anaerobius (Prokaryotes > Bacteria > Bacteria incertae sedis > Bipolaricaulis)
Projected from a reference pathway through KEGG orthologs, so not all of it need apply to this organism.
Class: Metabolism > Carbohydrate metabolism

[Reactions]
  2-Methylcitrate => (Z)-But-2-ene-1,2,3-tricarboxylate. 2-Methylcitrate <=> (Z)-But-2-ene-1,2,3-tricarboxylate + H2O (R04424, EC 4.2.1.79). Catalysed by 2-methylcitrate dehydratase: BARAN1_0871.
  (Z)-But-2-ene-1,2,3-tricarboxylate <=> (2S,3R)-3-Hydroxybutane-1,2,3-tricarboxylate. (2S,3R)-3-Hydroxybutane-1,2,3-tricarboxylate <=> (Z)-But-2-ene-1,2,3-tricarboxylate + H2O (R04425, EC 4.2.1.99). Catalysed by aconitate hydratase A / 2-methylisocitrate dehydratase: aco (BARAN1_0732).
  Propanoyl-CoA <=> Propionyladenylate. Propionyladenylate + CoA <=> AMP + Propanoyl-CoA (R00926, EC 6.2.1.1, 6.2.1.17). Catalysed by acetyl-CoA synthetase: BARAN1_0160, acsA (BARAN1_0797); propionyl-CoA synthetase: prpE (BARAN1_1090).
  Propionyladenylate <=> Propanoate. ATP + Propanoate <=> Diphosphate + Propionyladenylate (R01354, EC 6.2.1.1, 6.2.1.17). Catalysed by acetyl-CoA synthetase: BARAN1_0160, acsA; propionyl-CoA synthetase: prpE.
  Propanoate <=> Propanoyl-CoA. ATP + Propanoate + CoA <=> ADP + Orthophosphate + Propanoyl-CoA (R00920, EC 6.2.1.13). Catalysed by acetate---CoA ligase (ADP-forming): acdA (BARAN1_1157).
  Propanoyl-CoA => 2-Oxobutanoate. 2 Oxidized ferredoxin + 2-Oxobutanoate + CoA <=> 2 Reduced ferredoxin + Propanoyl-CoA + CO2 + 2 H+ (R01199, EC 1.2.7.1). Catalysed by pyruvate ferredoxin oxidoreductase alpha subunit: porA (BARAN1_1210); pyruvate ferredoxin oxidoreductase beta subunit: porB (BARAN1_1211); pyruvate ferredoxin oxidoreductase delta subunit: porD (BARAN1_1209).
  Enzyme N6-(dihydrolipoyl)lysine => Enzyme N6-(lipoyl)lysine. Enzyme N6-(dihydrolipoyl)lysine + NAD+ <=> Enzyme N6-(lipoyl)lysine + NADH + H+ (R07618, EC 1.8.1.4). Catalysed by dihydrolipoyl dehydrogenase: lpd (BARAN1_0087).
  beta-Alanine <=> 3-Oxopropanoate. beta-Alanine + 2-Oxoglutarate <=> 3-Oxopropanoate + L-Glutamate (R00908, EC 2.6.1.19). Catalysed by 4-aminobutyrate aminotransferase / (S)-3-amino-2-methylpropionate transaminase / 5-aminovalerate transaminase: gabT (BARAN1_0858).
  Succinate <=> Succinyl-CoA. ATP + Succinate + CoA <=> ADP + Orthophosphate + Succinyl-CoA (R00405, EC 6.2.1.5). Catalysed by succinyl-CoA synthetase alpha subunit: sucD (BARAN1_0452); succinyl-CoA synthetase beta subunit: sucC (BARAN1_1034).

[Compounds on the reference map, across all species]
Acetyl-CoA; Oxaloacetate; Succinate; Thiamin diphosphate; Malonyl-CoA; Succinyl-CoA; beta-Alanine; Propanoyl-CoA; 2-Oxobutanoate; Glycerone phosphate; Propanoate; (S)-Lactate; 3-Oxopropanoate; (S)-Lactaldehyde; Propanal; Acrylic acid; Methylglyoxal; Propane-1,2-diol; (S)-Methylmalonyl-CoA; Propynoate; Lactoyl-CoA; Propenoyl-CoA; 3-Hydroxypropanoate; (R)-Methylmalonyl-CoA; Methylmalonate; 2-Methylcitrate; beta-Alanyl-CoA; Propanoyl phosphate; (Z)-But-2-ene-1,2,3-tricarboxylate; (2S,3R)-3-Hydroxybutane-1,2,3-tricarboxylate; Hydroxyacetone; 3-Hydroxypropionyl-CoA; Propane-1-ol; Propionyladenylate; 2-Hydroxybutanoic acid; 3-Oxopropionyl-CoA; (S)-Methylmalonate semialdehyde; Enzyme N6-(lipoyl)lysine; Enzyme N6-(dihydrolipoyl)lysine; 2-(alpha-Hydroxypropyl)thiamine diphosphate; Enzyme N6-(S-propyldihydrolipoyl)lysine; 2-Methyl-trans-aconitate

[Related pathways]
  Glycolysis / Gluconeogenesis; Citrate cycle (TCA cycle); Glycine, serine and threonine metabolism; Cysteine and methionine metabolism; Valine, leucine and isoleucine degradation; beta-Alanine metabolism; Pyruvate metabolism; C5-Branched dibasic acid metabolism; Pantothenate and CoA biosynthesis
